# Histidine metabolism - Legionella antarctica
KEGG pathway lant00340
Organism: Legionella antarctica (Prokaryotes > Bacteria > other Gammaproteobacteria > Legionella)
Genes are placed on KEGG's reference pathway by orthology. The organism may not use every step.
Only part of this genome's gene assignments is listed here.
Class: Metabolism > Amino acid metabolism

## Histidine degradation, histidine => N-formiminoglutamate => glutamate (module M00045, complete in this genome)
(1) L-Histidine => Urocanate. L-Histidine <=> Urocanate + Ammonia (R01168, EC 4.3.1.3). Catalysed by histidine ammonia-lyase: hutH (TUM19329_16860).
(2) Urocanate => 4-Imidazolone-5-propanoate. 4-Imidazolone-5-propanoate <=> Urocanate + H2O (R02914, EC 4.2.1.49). Catalysed by urocanate hydratase: hutU (TUM19329_16850).
(3) 4-Imidazolone-5-propanoate => N-Formimino-L-glutamate. 4-Imidazolone-5-propanoate + H2O <=> N-Formimino-L-glutamate (R02288, EC 3.5.2.7). Catalysed by imidazolonepropionase: hutI (TUM19329_27800).
(4) N-Formimino-L-glutamate => N-Formyl-L-glutamate. Reaction R02286.
(5) N-Formyl-L-glutamate => L-Glutamate. Reaction R00525.
Alternative to steps 4-5: N-Formimino-L-glutamate => L-Glutamate. N-Formimino-L-glutamate + H2O <=> L-Glutamate + Formamide (R02285, EC 3.5.3.8). Catalysed by formiminoglutamase: hutG (TUM19329_27820).

## Further reactions
1-(5-Phospho-D-ribosyl)-ATP => Phosphoribosyl-AMP. 1-(5-Phospho-D-ribosyl)-ATP + H2O <=> Phosphoribosyl-AMP + Diphosphate (R04035, EC 3.6.1.31). Catalysed by phosphoribosyl-AMP cyclohydrolase / phosphoribosyl-ATP pyrophosphohydrolase: hisI (TUM19329_14920).
Phosphoribosyl-AMP => 5-(5-Phospho-D-ribosylaminoformimino)-1-(5-phosphoribosyl)-imidazole-4-carboxamide. Phosphoribosyl-AMP + H2O <=> 5-(5-Phospho-D-ribosylaminoformimino)-1-(5-phosphoribosyl)-imidazole-4-carboxamide (R04037, EC 3.5.4.19). Catalysed by phosphoribosyl-AMP cyclohydrolase / phosphoribosyl-ATP pyrophosphohydrolase: hisI.
N-(5'-Phospho-D-1'-ribulosylformimino)-5-amino-1-(5''-phospho-D-ribosyl)-4-imidazolecarboxamide => D-erythro-1-(Imidazol-4-yl)glycerol 3-phosphate. N-(5'-Phospho-D-1'-ribulosylformimino)-5-amino-1-(5''-phospho-D-ribosyl)-4-imidazolecarboxamide + L-Glutamine <=> D-erythro-1-(Imidazol-4-yl)glycerol 3-phosphate + 1-(5'-Phosphoribosyl)-5-amino-4-imidazolecarboxamide + L-Glutamate (R04558, EC 4.3.2.10). Catalysed by imidazole glycerol-phosphate synthase subunit HisF: hisF (TUM19329_13030); imidazole glycerol-phosphate synthase subunit HisH: TUM19329_13020.
3-(Imidazol-4-yl)-2-oxopropyl phosphate <=> L-Histidinol phosphate. L-Histidinol phosphate + 2-Oxoglutarate <=> 3-(Imidazol-4-yl)-2-oxopropyl phosphate + L-Glutamate (R03243, EC 2.6.1.9). Catalysed by histidinol-phosphate aminotransferase: hisC2 (TUM19329_26630).
L-Glutamate + L-Cysteine => gamma-L-Glutamyl-L-cysteine. ATP + L-Glutamate + L-Cysteine <=> ADP + Orthophosphate + gamma-L-Glutamyl-L-cysteine (R00894, EC 6.3.2.2). Catalysed by glutamate---cysteine ligase: TUM19329_25500.

## Modules complete in this genome
Histidine degradation, histidine => N-formiminoglutamate => glutamate (M00045)
